Terpenoid backbone biosynthesis in cyanobacterium PCC 7702
Subsystem of EMBL GEMs cyanobacterium PCC 7702, a genome-scale metabolic model of cyanobacterium PCC 7702. It holds 3 reactions and 2 genes.
The model file names no subsystems; reactions are grouped by the subsystem or pathway that their identifiers have in BiGG, VMH, KEGG or MetaCyc, so a group may be only a fragment of its pathway.

1. 2C-methyl-D-erythritol 2,4 cyclodiphosphate dehydratase (MECDPDH_syn)
   2-C-methyl-D-erythritol 2,4-cyclodiphosphate + NADPH => 1-hydroxy-2-methyl-2-(E)-butenyl 4-diphosphate + H2O + NADP+  (cytosol)
   Genes: WP_017322407.1

2. 1-hydroxy-2-methyl-2-(E)-butenyl 4-diphosphate reductase (dmpp) (DMPPS_syn), EC 1.17.1.2
   H+ + 1-hydroxy-2-methyl-2-(E)-butenyl 4-diphosphate + NADPH => Dimethylallyl diphosphate + H2O + NADP+  (cytosol)
   Genes: WP_017323114.1

3. 1-hydroxy-2-methyl-2-(E)-butenyl 4-diphosphate reductase (ipdp) (IPDPS_syn), EC 1.17.1.2
   H+ + 1-hydroxy-2-methyl-2-(E)-butenyl 4-diphosphate + NADPH => H2O + Isopentenyl diphosphate + NADP+  (cytosol)
   Genes: WP_017323114.1